# AA61G00372 targets

Organism: Aethionema arabicum
Source: PlantRegMap
Method: promoter scan with the factor's binding motif, no further support

Genes with the motif in their promoter (109):
AA361G00006 AA439G00003 AA37G00136 AA37G00135 AA3G00073 AA887G00001 AA32G00255 AA38G00094 AA12G00173 AA32G01201 AA40G00384 AA21G00508 AA21G00100 AA25G00067 AA53G01303 AA43G00102 AA32G00603 AA33G00086 AA49G00035 AA57G00516 AA4G00253 AA10G00205 AA944G00001 AA53G00469 AA90G00046
AA61G00310 AA15G00310 AA31G00720 AA31G00216 AA53G00770 AA23G00014 AA33G00347 AA8G00082 AA44G00429 AA93G00117 AA17G00042 AA30G00332 AA52G00010 AA93G00246 AA47G00040 AA32G00459 AA21G00506 AA30G00221 AA26G00410 AA29G00290 AA89G00040 AA12G00061 AA287G00003 AA202G00002 AA31G00601
AA96G00073 AA12G00153 AA96G00047 AA246G00005 AA30G00186 AA16G00050 AA18G00084 AA31G00085 AA30G00100 AA2G00176 AA32G00970 AA3G00045 AA37G00173 AA326G00004 AA102G00210 AA39G00062 AA32G00254 AA4G00002 AA21G00507 AA4G00096 AA3G00019 AA50G00011 AA37G00191 AA25G00128 AA39G00795
AA87G00187 AA44G00377 AA23G00021 AA281G00001 AA30G00099 AA53G00468 AA40G00510 AA30G00358 AA22G00032 AA5G00206 AA39G00417 AA102G00208 AA44G00142 AA8G00298 AA26G00393 AA114G00012 AA52G00027 AA54G00151 AA20G00066 AA37G00107 AA29G00215 AA37G00192 AA40G00376 AA53G00652 AA87G00276
AA21G00493 AA21G00505 AA435G00002 AA60G00143 AA49G00036 AA53G00442 AA9G00103 AA53G00240 AA60G00207
